Gluconeogenesis in Lysobacter antibioticus

Class: Carbohydrate biosynthesis. Proteins placed by automatic annotation (unreviewed entries).

Member: phosphoenolpyruvate carboxykinase (GTP) (EC 4.1.1.32). Genes: pckG (LA76x_1479, A0A0S2F839)
  oxaloacetate + GTP = phosphoenolpyruvate + GDP + CO2 [RHEA:10388]
Member: pyruvate, water dikinase (EC 2.7.9.2). Genes: ppsA (LA76x_2359, A0A0S2FAD0)
  pyruvate + ATP + H2O = phosphoenolpyruvate + AMP + phosphate + 2 H(+) [RHEA:11364]
Member: glucose-6-phosphate isomerase (EC 5.3.1.9). Genes: pgi (LA76x_2066, A0A0S2F9S3)
  alpha-D-glucose 6-phosphate = beta-D-fructose 6-phosphate [RHEA:11816]
Member: triose-phosphate isomerase (EC 5.3.1.1). Genes: tpiA (LA76x_2989, A0A0S2FCE4)
  D-glyceraldehyde 3-phosphate = dihydroxyacetone phosphate [RHEA:18585]
